228230.4 (emmamglass/ProbioticsAndWomensHealth): Glycerolipid metabolism
Organism: Mycolicibacterium canariasense
10 reactions and 51 genes.
The model file names no subsystems; reactions are grouped by the subsystem or pathway that their identifiers have in BiGG, VMH, KEGG or MetaCyc, so a group may be only a fragment of its pathway.
Gene identifiers with a prefix, such as myn:MyAD_15340, appear to be sequence matches in KEGG and can belong to other species.

- Triglyceride + CoA ⇌ 1,2-Diacyl-sn-glycerol + Acyl-CoA in the cytosol. Acyl-Coa:1,2-Diacyl-Sn-Glycerol O-Acyltransferase (EC 2.3.1.20), encoded by myn:MyAD_15340 or mcht:MCHIJ_09640 or myn:MyAD_02800 or mjl:Mjls_3420 or mcb:Mycch_5726 or myn:MyAD_13320 or myv:G155_09480 or rhs:A3Q41_00978 or myn:MyAD_12465 or myn:MyAD_11260 or myn:MyAD_14985 or myn:MyAD_17800 or mdx:BTO20_04145 or myn:MyAD_19265 or mgro:FZ046_18650 or mll:B1R94_27295 or myn:MyAD_00430 or mjl:Mjls_4405 or msal:DSM43276_03778 or myn:MyAD_14990 or mrh:MycrhN_0032 or mphl:MPHLCCUG_02396 or mye:AB431_21260.
- H2O + 1,2-Diacyl-sn-glycerol ⇌ Glyceride + Carboxylic acid + H+ in the cytosol. Diacylglycerol Acylhydrolase (EC 3.1.1.3, 3.1.1.79), encoded by cgt:cgR_1543 or mmae:MMARE11_14600 or gru:GCWB2_22875 or rfa:A3L23_02257 or mab:MAB_4351.
- H2O + Glyceride ⇌ Carboxylic acid + H+ + Glycerol in the cytosol. Monoacylglycerol Acylhydrolase (EC 3.1.1.23, 3.1.1.79), encoded by kphy:AOZ06_28015 or rhw:BFN03_00240 or spir:CWM47_29270 or nsl:BOX37_08140.
- ATP + Glycerol ⇌ ADP + H+ + Glycerol-3-phosphate in the cytosol. ATP:glycerol 3-phosphotransferase (EC 2.7.1.30), encoded by myv:G155_26430 or myn:MyAD_07055.
- Glycerol-3-phosphate + H2O → Glycerol + Phosphate in the cytosol. Sn-Glycerol-3-Phosphate Phosphohydrolase (EC 3.1.3.21), encoded by myn:MyAD_16795 or mhib:MHIB_13000.
- ATP + 1,2-Diacyl-sn-glycerol ⇌ ADP + H+ + 1,2-diacyl-sn-glycerol 3-phosphate in the cytosol. ATP:1,2-diacylglycerol 3-phosphotransferase (EC 2.7.1.107), encoded by mee:DA075_35255 or mdx:BTO20_13040 or ncb:C0V82_00610.
- 2,3-Di-O-acyl-1-O-(6-O-alpha-D-galactosyl-beta-D-galactosyl)-D- glycerol + H2O ⇌ MGDG + alpha-D-Galactose in the cytosol. Digalactosyl-diacylglycerol galactohydrolase (EC 3.2.1.22), encoded by mdx:BTO20_08985 or mgo:AFA91_09570.
- H2O + Triglyceride ⇌ 1,2-Diacyl-sn-glycerol + Fatty acid + H+ in the cytosol. Triacylglycerol acylhydrolase (EC 3.1.1.3), encoded by cgt:cgR_1543 or mmae:MMARE11_14600 or gru:GCWB2_22875 or rfa:A3L23_02257 or mab:MAB_4351.
- 1,3-Propanediol + NAD ⇌ 3-Hydroxypropanal + NADH + H+ in the cytosol. propane-1,3-diol:NAD+ 1-oxidoreductase (EC 1.1.1.202), encoded by bce:BC2176 or msm:MSMEG_6239.
- H2O + NAD + D-Glyceraldehyde → NADH + 2 H+ + Glycerate in the cytosol. D-Glyceraldehyde:Nad+ Oxidoreductase (EC 1.2.1.3), encoded by myn:MyAD_01765 or mdx:BTO20_32230 or myv:G155_01350 or aab:A4R43_30060 or mrh:MycrhN_0463 or myn:MyAD_23385 or cnc:CNE_BB1p05400 or sld:T261_0279.

Genes: myn:MyAD_15340, mcht:MCHIJ_09640, myn:MyAD_02800, mjl:Mjls_3420, mcb:Mycch_5726, myn:MyAD_13320, myv:G155_09480, rhs:A3Q41_00978, myn:MyAD_12465, myn:MyAD_11260, myn:MyAD_14985, myn:MyAD_17800, mdx:BTO20_04145, myn:MyAD_19265, mgro:FZ046_18650, mll:B1R94_27295, myn:MyAD_00430, mjl:Mjls_4405, msal:DSM43276_03778, myn:MyAD_14990, mrh:MycrhN_0032, mphl:MPHLCCUG_02396, mye:AB431_21260, mdx:BTO20_08985, mgo:AFA91_09570, myv:G155_26430, myn:MyAD_07055, myn:MyAD_16795, mhib:MHIB_13000, cgt:cgR_1543, mmae:MMARE11_14600, gru:GCWB2_22875, rfa:A3L23_02257, mab:MAB_4351, kphy:AOZ06_28015, rhw:BFN03_00240, spir:CWM47_29270, nsl:BOX37_08140, bce:BC2176, msm:MSMEG_6239, myn:MyAD_01765, mdx:BTO20_32230, myv:G155_01350, aab:A4R43_30060, mrh:MycrhN_0463, myn:MyAD_23385, cnc:CNE_BB1p05400, sld:T261_0279, mee:DA075_35255, mdx:BTO20_13040, ncb:C0V82_00610